Organism: Denitrovibrio acetiphilus DSM 12809. Proteins placed by automatic annotation (unreviewed entries).

Member: molybdopterin molybdotransferase (EC 2.10.1.1). Genes: Dacet_1845 (D4H0U6), Dacet_1846 (D4H0U7)
  adenylyl-molybdopterin + molybdate = Mo-molybdopterin + AMP + H(+) [RHEA:35047]
Member: GTP 3',8-cyclase (EC 4.1.99.22). Genes: moaA (Dacet_2442, D4H3V1)
  GTP + AH2 + S-adenosyl-L-methionine = (8S)-3',8-cyclo-7,8-dihydroguanosine 5'-triphosphate + 5'-deoxyadenosine + L-methionine + A + H(+) [RHEA:49576]
Member: cyclic pyranopterin monophosphate synthase (EC 4.6.1.17). Genes: moaC (Dacet_0075, D4H1D3)
  (8S)-3',8-cyclo-7,8-dihydroguanosine 5'-triphosphate = cyclic pyranopterin phosphate + diphosphate [RHEA:49580]

Pathway: molybdopterin biosynthesis (cofactor biosynthesis) in Denitrovibrio acetiphilus DSM 12809.
